Pathway: alpha-Linolenic acid metabolism - Squalius cephalus (European chub)
KEGG pathway scep00592
Organism: Squalius cephalus (European chub)
The steps and any description are KEGG's general ones. This genome's genes are matched to them by orthology.
Only part of this genome's gene assignments is listed here.
Class: Metabolism > Lipid metabolism

[Reactions]
OPC8-CoA => trans-2-Enoyl-OPC8-CoA. OPC8-CoA + FAD <=> trans-2-Enoyl-OPC8-CoA + FADH2 (R07888, EC 1.3.3.6). Catalysed by acyl-CoA oxidase: acox3 (307155809), acox1 (307166196).
OPC6-CoA => trans-2-Enoyl-OPC6-CoA. OPC6-CoA + FAD <=> trans-2-Enoyl-OPC6-CoA + FADH2 (R07892, EC 1.3.3.6). Catalysed by acyl-CoA oxidase: acox3, acox1.
OPC4-CoA => trans-2-Enoyl-OPC4-CoA. OPC4-CoA + FAD <=> trans-2-Enoyl-OPC4-CoA + FADH2 (R07896, EC 1.3.3.6). Catalysed by acyl-CoA oxidase: acox3, acox1.
(9Z,12Z,15Z)-Octadecatrienoic acid => Stearidonic acid. (9Z,12Z,15Z)-Octadecatrienoic acid + Reduced acceptor + Oxygen <=> Stearidonic acid + Acceptor + 2 H2O (R07861, EC 1.14.19.-). Catalysed by acyl-CoA 6-desaturase (Delta-6 desaturase): fads2 (307151073).
Phosphatidylcholine => (9Z,12Z,15Z)-Octadecatrienoic acid. Phosphatidylcholine + H2O <=> 1-Acyl-sn-glycero-3-phosphocholine + (9Z,12Z,15Z)-Octadecatrienoic acid (R07859, EC 3.1.1.4). Catalysed by secretory phospholipase A2: pla2g12b (307149577), pla2g3 (307152491), pla2g10 (307165319), LOC307173555 (307173555), pla2g12a (307173771); cytosolic phospholipase A2: pla2g4f.1 (307147837), pla2g4f.2 (307148518), pla2g4aa (307161325), pla2g4ab (307168646); calcium-independent phospholipase A2: pla2g6 (307169098).
